IMP biosynthesis via salvage pathway in Motilibacter rhizosphaerae

Class: Purine metabolism. Proteins placed by automatic annotation (unreviewed entries).

Sub-pathway: IMP from hypoxanthine
Step 1 of 1: hypoxanthine phosphoribosyltransferase (EC 2.4.2.8). Genes: EV189_3782 (A0A4Q7NAF6)
  IMP + diphosphate = hypoxanthine + 5-phospho-alpha-D-ribose 1-diphosphate [RHEA:17973]
  GMP + diphosphate = guanine + 5-phospho-alpha-D-ribose 1-diphosphate [RHEA:25424]
